# F751_1877 targets

Organism: Auxenochlorella protothecoides
Source: PlantRegMap
Method: promoter scan with the factor's binding motif, no further support

Genes with the motif in their promoter (134):
F751_5755, F751_2220, F751_1193, F751_1980, F751_4373, F751_3896, F751_6238, F751_2824, F751_5010, F751_5504, F751_4220, F751_3846, F751_5340, F751_6461, F751_6972, F751_6865, F751_5077, F751_2013, F751_5148, F751_3423, F751_2072, F751_2859, F751_2676, F751_5483, F751_3469,
F751_4295, F751_3992, F751_1003, F751_1856, F751_1838, F751_2297, F751_4336, F751_6937, F751_0950, F751_5880, F751_6911, F751_0614, F751_5364, F751_0243, F751_2019, F751_2950, F751_1679, F751_2221, F751_2826, F751_1724, F751_3325, F751_0424, F751_5607, F751_5866, F751_1775,
F751_3309, F751_4947, F751_0278, F751_6256, F751_4247, F751_3128, F751_5818, F751_2819, F751_3914, F751_2303, F751_5672, F751_4317, F751_5503, F751_4706, F751_5411, F751_5347, F751_0405, F751_3833, F751_2925, F751_2645, F751_3990, F751_2730, F751_3700, F751_6776, F751_3989,
F751_4279, F751_4777, F751_4663, F751_2109, F751_3551, F751_4627, F751_5433, F751_1304, F751_5027, F751_2252, F751_5432, F751_6779, F751_4983, F751_1794, F751_4480, F751_0842, F751_5718, F751_3321, F751_1867, F751_5686, F751_0467, F751_6407, F751_6927, F751_0017, F751_4951,
F751_0799, F751_2823, F751_2413, F751_2375, F751_1589, F751_1630, F751_5884, F751_3860, F751_1876, F751_2007, F751_3204, F751_0744, F751_1907, F751_5772, F751_4435, F751_2564, F751_3552, F751_1798, F751_1929, F751_4162, F751_6565, F751_4709, F751_5341, F751_4479, F751_3831,
F751_5040, F751_0044, F751_6008, F751_2857, F751_2711, F751_3910, F751_6000, F751_4723, F751_6032

Product: Ethylene-responsive transcription factor 1
